Auxin signalling

Organism: Ficus carica
Source: Plant Reactome R-FCR-5608118; GO: auxin-activated signaling pathway (GO:0009734)

Inferred computationally, by protein orthology, from the curated rice pathway; names of forms and residue numbers follow that pathway's proteins.

Part of: Hormone signaling, transport, and metabolism; Regulation of seed size

Steps (the source gives no order; links and order are inferred where one step's product is used by another):

Step 1: IAA efflux into nucleus
Equation: PIN/IAA [cytosol] → IAA [nucleoplasm]
Where:
  PIN/IAA = complex of FCD_00027011, IAA
  IAA = indole-3-acetic acid
Followed by: step 2

Step 2: TIRI-IAA-AUX/IAA interaction (Auxin binds TIR1 and Aux/IAA)
Equation: IAA + AUX/IAA protein + TIR1/AFB like → TIR1-IAA-AUX/IAA complex
Location: nucleoplasm
Where:
  AUX/IAA protein = any of Homologues of IAA/AUX (LOC_Os06g22870), Homologues of OsIAA10 - Auxin-responsive Aux/IAA gene family member (LOC_OS02G57250), Homologues of OsIAA11, Homologues of OsIAA17 - Auxin-responsive Aux/IAA gene family member (LOC_OS05G14180), FCD_00005626
  Homologues of IAA/AUX (LOC_Os06g22870) = any of FCD_00017088, FCD_00005671
  Homologues of OsIAA10 - Auxin-responsive Aux/IAA gene family member (LOC_OS02G57250) = any of FCD_00000420, FCD_00011139
  Homologues of OsIAA11 = any of FCD_00000604, FCD_00009178, FCD_00035995, FCD_00000979
  Homologues of OsIAA17 - Auxin-responsive Aux/IAA gene family member (LOC_OS05G14180) = any of FCD_00017088, FCD_00005671
  TIR1/AFB like = any of FCD_00009152, FCD_00007004, FCD_00021732
  TIR1-IAA-AUX/IAA complex = complex of AUX/IAA protein, TIR1/AFB like, IAA
Followed by: step 3

Step 3: Ubiquitination and degradation of AUX/IAA
Inputs: TIR1-IAA-AUX/IAA complex
Location: nucleoplasm

Step 4: ARF inactivation by AUX/IAA
Equation: ARF + AUX/IAA protein → AUX/IAA-ARF complex
Location: nucleoplasm
Where:
  ARF = any of Homologues of ARF (LOC_Os11g32110), Homologues of ARF (LOC_Os10g33940), Homologues of ARF (LOC_Os06g46410), FCD_00010593, FCD_00003481, Homologues of auxin response factor (LOC_OS01G70270), Homologues of auxin response factor 7 (LOC_OS02G35140)
  Homologues of ARF (LOC_Os11g32110) = any of FCD_00022972, FCD_00032300, FCD_00016093, FCD_00013930
  Homologues of ARF (LOC_Os10g33940) = any of FCD_00001287, FCD_00021037, FCD_00005247
  Homologues of ARF (LOC_Os06g46410) = any of FCD_00034325, FCD_00016691
  Homologues of auxin response factor (LOC_OS01G70270) = any of FCD_00022972, FCD_00032300, FCD_00016093, FCD_00013930
  Homologues of auxin response factor 7 (LOC_OS02G35140) = any of FCD_00029581, FCD_00035227
  AUX/IAA-ARF complex = complex of ARF, AUX/IAA protein

Step 5: ROP activation
Equation: ROP-GDP (LOC_Os02g58730-GDP) → ROP-GTP (LOC_Os02g58730-GTP)
Location: cytosol
Activators (+): FCD_00012433
Where:
  ROP-GDP (LOC_Os02g58730-GDP) = complex of FCD_00000782, GDP
  ROP-GTP (LOC_Os02g58730-GTP) = complex of FCD_00000782, GTP

Step 6: Clathrin-mediated endocytosis of PIN protein
Equation: FCD_00027011 [plasma membrane] → FCD_00027011 [endosome]

Participating genes (28): FCD_00000420, FCD_00000604, FCD_00000782, FCD_00000979, FCD_00001287, FCD_00003481, FCD_00005247, FCD_00005626, FCD_00005671, FCD_00007004, FCD_00009152, FCD_00009178, FCD_00010593, FCD_00011139, FCD_00012433, FCD_00013930, FCD_00016093, FCD_00016691, FCD_00017088, FCD_00021037, FCD_00021732, FCD_00022972, FCD_00027011, FCD_00029581, FCD_00032300, FCD_00034325, FCD_00035227, FCD_00035995